Pathway: Cyanoamino acid metabolism - Aeromonas bestiarum
KEGG pathway abes00460
Organism: Aeromonas bestiarum (Prokaryotes > Bacteria > other Gammaproteobacteria > Aeromonas)
Projected from a reference pathway through KEGG orthologs, so not all of it need apply to this organism.
Class: Metabolism > Metabolism of other amino acids

Reactions
  L-Aspartate => L-Asparagine. ATP + L-Aspartate + Ammonia <=> AMP + Diphosphate + L-Asparagine (R00483, EC 6.3.1.1). Catalysed by aspartate--ammonia ligase: IU367_20535.
  L-Asparagine => L-Aspartate. L-Asparagine + H2O <=> L-Aspartate + Ammonia (R00485, EC 3.5.1.1). Catalysed by L-asparaginase: ansA (IU367_04560), ansB (IU367_19315).
  3-Cyano-L-alanine => gamma-Glutamyl-beta-cyanoalanine. 3-Cyano-L-alanine + L-Glutamate <=> gamma-Glutamyl-beta-cyanoalanine + H2O (R03970, EC 2.3.2.2). Catalysed by gamma-glutamyltranspeptidase / glutathione hydrolase: ggt (IU367_06225).
  3-Aminopropiononitrile => gamma-Glutamyl-beta-aminopropiononitrile. 3-Aminopropiononitrile + L-Glutamate <=> gamma-Glutamyl-beta-aminopropiononitrile + H2O (R03971, EC 2.3.2.2). Catalysed by gamma-glutamyltranspeptidase / glutathione hydrolase: ggt.
  Dhurrin => (S)-4-Hydroxymandelonitrile. Dhurrin + H2O <=> (S)-4-Hydroxymandelonitrile + beta-D-Glucose (R10035, EC 3.2.1.21). Catalysed by beta-glucosidase: IU367_08235.
  Glycine <=> L-Serine. 5,10-Methylenetetrahydrofolate + Glycine + H2O <=> Tetrahydrofolate + L-Serine (R00945, EC 2.1.2.1). Catalysed by glycine hydroxymethyltransferase: IU367_04705.
  Prunasin => Mandelonitrile. Prunasin + H2O <=> Mandelonitrile + D-Glucose (R02558, EC 3.2.1.21). Catalysed by beta-glucosidase: IU367_08235.
  Amygdalin => Prunasin. Prunasin + D-Glucose <=> Amygdalin + H2O (R02985, EC 3.2.1.21). Catalysed by beta-glucosidase: IU367_08235.
  Lotaustralin => (2R)-2-Hydroxy-2-methylbutanenitrile. Lotaustralin + H2O <=> (2R)-2-Hydroxy-2-methylbutanenitrile + beta-D-Glucose (R10039, EC 3.2.1.21). Catalysed by beta-glucosidase: IU367_08235.
  Linamarin => Acetone cyanohydrin. Linamarin + H2O <=> Acetone cyanohydrin + beta-D-Glucose (R10040, EC 3.2.1.21). Catalysed by beta-glucosidase: IU367_08235.
